UMP biosynthesis via de novo pathway in Agathobacter rectalis ATCC 33656

Class: Pyrimidine metabolism. Proteins placed by automatic annotation (unreviewed entries).

Sub-pathway: (S)-dihydroorotate from bicarbonate
Step 1 of 3: carbamoyl-phosphate synthase (glutamine-hydrolyzing) (EC 6.3.5.5); glutaminase (EC 3.5.1.2). Genes: carA (EUBREC_0731, C4ZEK1)
  hydrogencarbonate + L-glutamine + 2 ATP + H2O = carbamoyl phosphate + L-glutamate + 2 ADP + phosphate + 2 H(+) [RHEA:18633]
  L-glutamine + H2O = L-glutamate + NH4(+) [RHEA:15889]
Step 2 of 3: aspartate carbamoyltransferase (EC 2.1.3.2). Genes: pyrB (EUBREC_2349, C4ZEW2)
  carbamoyl phosphate + L-aspartate = N-carbamoyl-L-aspartate + phosphate + H(+) [RHEA:20013]
Step 3 of 3: dihydroorotase (EC 3.5.2.3). Genes: pyrC (EUBREC_2910, C4ZI02)
  (S)-dihydroorotate + H2O = N-carbamoyl-L-aspartate + H(+) [RHEA:24296]

Sub-pathway: orotate from (S)-dihydroorotate (NAD(+) route)
Step 1 of 1: dihydroorotate dehydrogenase (NAD(+)) (EC 1.3.1.14). Genes: pyrD (EUBREC_2479, C4ZG02)
  (S)-dihydroorotate + NAD(+) = orotate + NADH + H(+) [RHEA:13513]
  (S)-dihydroorotate + A = orotate + AH2 [RHEA:18073]

Sub-pathway: UMP from orotate
Step 2 of 2: orotidine-5'-phosphate decarboxylase (EC 4.1.1.23). Genes: pyrF (EUBREC_2481, C4ZG05)
  orotidine 5'-phosphate + H(+) = UMP + CO2 [RHEA:11596]

Not placed at a step:
Other members. Genes: pyrK (EUBREC_2480, C4ZG03)
